Carbohydrate-active enzymes of one genome, by CAZy family (locus or protein name [GenBank protein]).
Glycoside Hydrolases (GH) in 67 proteins; GlycosylTransferases (GT) in 40 proteins; Polysaccharide Lyases (PL) in 2 proteins; Carbohydrate Esterases (CE) in 6 proteins; Carbohydrate-Binding Modules (CBM) in 16 proteins

GH2 (2): LL917_19275 [WDM99906.1]; LL917_08485 [WDN01692.1]
GH3 (6): LL917_21690 [WDN00238.1]; LL917_20245 [WDN00041.1]; LL917_11470 [WDN02113.1]; LL917_11440 [WDN02282.1]; LL917_08905 (NagZ) [WDN01751.1]; LL917_08480 [WDN01691.1]
GH5 (3): LL917_00915 [WDN00564.1]; LL917_00895 [WDN00562.1]; LL917_00905 [WDN00563.1]
GH5+CBM2 (1): LL917_19695 [WDM99967.1]
GH5+CBM63 (1): LL917_19790 [WDN02375.1]
GH6 (1): LL917_19785 [WDN02374.1]
GH10 (1): LL917_21720 [WDN02392.1]
GH12 (1): LL917_04835 [WDN02197.1]
GH13 (4): LL917_23090 (TreY) [WDN00435.1]; LL917_00495 (TreS) [WDN00512.1]; LL917_04935 [WDN01156.1]; LL917_00500 [WDN00513.1]
GH15 (2): LL917_07500 [WDN01535.1]; LL917_01795 [WDN00687.1]
GH18 (1): LL917_08500 [WDN01694.1]
GH19 (3): LL917_17100 [WDM99576.1]; LL917_17085 [WDM99574.1]; LL917_08070 [WDN01626.1]
GH20 (1): LL917_08490 [WDN01693.1]
GH23 (2): LL917_13410 [WDM99035.1]; LL917_03530 [WDN00961.1]
GH23+CBM50 (2): LL917_16015 [WDM99428.1]; LL917_04590 [WDN01105.1]
GH28 (1): LL917_13075 [WDM98980.1]
GH29 (1): LL917_08505 [WDN01695.1]
GH29+CBMnc+CBM32 (1): LL917_08755 [WDN01727.1]
GH30 (1): LL917_17790 [WDM99689.1]
GH31 (1): LL917_14200 [WDM99154.1]
GH35 (1): LL917_08405 [WDN01678.1]
GH37 (1): LL917_19745 (TreA) [WDM99973.1]
GH43 (2): LL917_15290 [WDM99316.1]; LL917_21750 [WDN00244.1]
GH43+CBM91 (1): LL917_21685 [WDN00237.1]
GH51 (1): LL917_06025 [WDN01322.1]
GH67 (1): LL917_21670 [WDN00234.1]
GH73 (1): LL917_12510 (FlgJ) [WDM98898.1]
GH77 (1): LL917_23095 (MalQ) [WDN02408.1]
GH84 (1): LL917_00560 [WDN00517.1]
GH92 (1): LL917_08415 [WDN01679.1]
GH94 (1): LL917_01150 [WDN02160.1]
GH98+CBM35 (1): LL917_18585 (fragment) [WDN02359.1]
GH103 (2): LL917_00945 [WDN00568.1]; LL917_19430 (MltB) [WDM99927.1]
GH115 (1): LL917_01155 [WDN00594.1]
GH121 (1): LL917_15295 [WDM99317.1]
GH125 (1): LL917_08420 [WDN01680.1]
GH144 (1): LL917_10390 [WDN01958.1]
GH146 (1): LL917_15265 [WDM99314.1]
GH158 (1): LL917_18705 [WDN02361.1]
GH186 (1): LL917_00725 [WDN00543.1]
GHnc (3): LL917_00020 [WDN00447.1]; LL917_03855 (MltG) [WDN01010.1]; LL917_19425 [WDM99926.1]
GT2 (10): LL917_01765 [WDN00682.1]; LL917_19230 (PgaC) [WDM99899.1]; LL917_02765 [WDN00834.1]; LL917_14620 [WDM99224.1]; LL917_01975 [WDN00714.1]; LL917_19670 (MdoH) [WDM99964.1]; LL917_02415 [WDN00780.1]; LL917_08640 [WDN02245.1]; LL917_03355 [WDN00930.1]; LL917_03745 [WDN00993.1]
GT2+GT2 (1): LL917_12620 (fragment) [WDM98916.1]
GT2+GTnc (1): LL917_08260 [WDN01657.1]
GT4 (6): LL917_14585 [WDM99217.1]; LL917_18035 [WDM99729.1]; LL917_15545 (GumH) [WDM99356.1]; LL917_14590 [WDM99218.1]; LL917_03345 [WDN00928.1]; LL917_04075 [WDN01045.1]
GT5 (1): LL917_23110 (GlgA) [WDN00438.1]
GT9 (1): LL917_04715 [WDN01124.1]
GT19 (1): LL917_09405 (LpxB) [WDN01822.1]
GT20 (1): LL917_07495 (OtsA) [WDN01534.1]
GT25 (1): LL917_20065 [WDN00018.1]
GT26 (1): LL917_15520 [WDM99351.1]
GT28 (1): LL917_18780 (MurG) [WDM99834.1]
GT30 (1): LL917_04090 (WaaA) [WDN01048.1]
GT32 (1): LL917_12095 [WDN02288.1]
GT41 (1): LL917_17740 [WDM99681.1]
GT51 (3): LL917_08635 (MtgA) [WDN01714.1]; LL917_05250 [WDN01204.1]; LL917_08265 (MrcB) [WDN01658.1]
GT70 (1): LL917_15530 [WDM99353.1]
GT94 (1): LL917_15540 [WDM99355.1]
GT119 (2): LL917_18785 (FtsW) [WDM99835.1]; LL917_19475 (RodA) [WDM99933.1]
GT121 (2): LL917_02410 [WDN00779.1]; LL917_04080 [WDN01046.1]
GTnc (2): LL917_19015 [WDM99875.1]; LL917_03710 [WDN00988.1]
PL4 (1): LL917_04845 [WDN01142.1]
PL9 (1): LL917_10910 (fragment) [WDN02032.1]
CE4 (1): LL917_21385 (PuuE) [WDN00197.1]
CE4+GH153 (1): LL917_19225 (PgaB) [WDM99898.1]
CE8 (1): LL917_13065 [WDM98979.1]
CE9 (1): LL917_19240 (NagA) [WDM99901.1]
CE11 (1): LL917_18750 (LpxC) [WDM99828.1]
CE20 (1): LL917_21675 [WDN00235.1]
CBM48+GH13 (5): LL917_23080 (GlgX) [WDN00433.1]; LL917_00490 (GlgB) [WDN00511.1]; LL917_23100 (TreZ) [WDN00436.1]; LL917_23105 [WDN00437.1]; LL917_16355 (GlgX) [WDM99476.1]
CBM50 (3): LL917_02385 [WDN00774.1]; LL917_14420 [WDM99189.1]; LL917_19460 [WDM99931.1]

Together, these records describe Xanthomonas oryzae PXO349.